Coenzyme A biosynthesis in Ornithinibacillus halophilus

Class: Cofactor biosynthesis. Proteins placed by automatic annotation (unreviewed entries).

Sub-pathway: CoA from (R)-pantothenate
Step 1 of 5: pantothenate kinase (EC 2.7.1.33). Genes: coaX (SAMN05216225_103110, A0A1M5JJC4)
  (R)-pantothenate + ATP = (R)-4'-phosphopantothenate + ADP + H(+) [RHEA:16373]
Step 3 of 5: phosphopantothenoylcysteine decarboxylase (EC 4.1.1.36); phosphopantothenate--cysteine ligase (CTP) (EC 6.3.2.5). Genes: coaBC (SAMN05216225_100189, A0A1M5C699)
  N-[(R)-4-phosphopantothenoyl]-L-cysteine + H(+) = (R)-4'-phosphopantetheine + CO2 [RHEA:16793]
  (R)-4'-phosphopantothenate + L-cysteine + CTP = N-[(R)-4-phosphopantothenoyl]-L-cysteine + CMP + diphosphate + H(+) [RHEA:19397]
Step 4 of 5: pantetheine-phosphate adenylyltransferase (EC 2.7.7.3). Genes: coaD (SAMN05216225_100135, A0A1M5C311)
  (R)-4'-phosphopantetheine + ATP + H(+) = 3'-dephospho-CoA + diphosphate [RHEA:19801]
Step 5 of 5: dephospho-CoA kinase (EC 2.7.1.24). Genes: coaE (SAMN05216225_10704, A0A1M5N4A2)
  3'-dephospho-CoA + ATP = ADP + CoA + H(+) [RHEA:18245]
